Phytohormone action > signalling peptides > NCRP (non-cysteine-rich-peptide) category > CLE-TDIF-peptide activity
Populus trichocarpa, MapMan bin assignment (PLAZA 5.0)

Identifier: 11.10.1.9
Parent bin: Phytohormone action > signalling peptides > NCRP (non-cysteine-rich-peptide) category
Child terms with annotated genes: Phytohormone action > signalling peptides > NCRP (non-cysteine-rich-peptide) category > CLE-TDIF-peptide activity > TDIF-precursor polypeptide (8); Phytohormone action > signalling peptides > NCRP (non-cysteine-rich-peptide) category > CLE-TDIF-peptide activity > TDIF-peptide receptor (PXY) (2)

Phytohormone action > signalling peptides > NCRP (non-cysteine-rich-peptide) category > CLE-TDIF-peptide activity > TDIF-precursor polypeptide (8):
- Potri.003G156000
- LOC7478286 (CLAVATA3/ESR (CLE)-related protein TDIF)
- Potri.001G075201
- Potri.002G241300
- Potri.001G381100
- Potri.012G019400
- Potri.011G102400
- Potri.001G049700

Phytohormone action > signalling peptides > NCRP (non-cysteine-rich-peptide) category > CLE-TDIF-peptide activity > TDIF-peptide receptor (PXY) (2):
- LOC18094022 (leucine-rich repeat receptor-like protein kinase TDR)
- LOC7465499 (leucine-rich repeat receptor-like protein kinase TDR)
